Organism: Panicum hallii
Source: MapMan bin assignment (PLAZA 5.0)

Genes assigned to this bin (1):
- Pahal.3G117200

MapMan bin: Cytoskeleton organisation > actin and tubulin folding > CCT chaperonin folding complex > subunit zeta (CCT6)
Identifier: 20.3.1.6
Parent bin: Cytoskeleton organisation > actin and tubulin folding > CCT chaperonin folding complex
